Organism: Galdieria sulphuraria
Source: MapMan bin assignment (Mercator4 X4, Ensembl Plants 39)

Genes assigned to this bin (1):
- Gasu_27800 ((E)-4-hydroxy-3-methylbut-2-enyl-diphosphate synthase)

MapMan bin: Secondary metabolism > terpenoids > methylerythritol phosphate pathway > 4-hydroxy-3-methylbut-2-enyl diphosphate synthase
Identifier: 9.1.2.7
Parent bin: Secondary metabolism > terpenoids > methylerythritol phosphate pathway
